Tricarboxylic acid cycle in Arthrobacter psychrochitiniphilus

Class: Carbohydrate metabolism. Proteins placed by automatic annotation (unreviewed entries).

Sub-pathway: succinyl-CoA from 2-oxoglutarate (dehydrogenase route)
Step 1 of 1: dihydrolipoyllysine-residue succinyltransferase (EC 2.3.1.61); oxoglutarate dehydrogenase (succinyl-transferring) (EC 1.2.4.2). Genes: kgd (CVS29_12100, A0A2V3DPP5)
  N(6)-[(R)-dihydrolipoyl]-L-lysyl-[protein] + succinyl-CoA = N(6)-[(R)-S(8)-succinyldihydrolipoyl]-L-lysyl-[protein] + CoA [RHEA:15213]
  N(6)-[(R)-lipoyl]-L-lysyl-[protein] + 2-oxoglutarate + H(+) = N(6)-[(R)-S(8)-succinyldihydrolipoyl]-L-lysyl-[protein] + CO2 [RHEA:12188]

Sub-pathway: succinate from succinyl-CoA (ligase route)
Step 1 of 1: succinate--CoA ligase (ADP-forming) (EC 6.2.1.5); succinate--CoA ligase (GDP-forming) (EC 6.2.1.4). Genes: sucC (CVS29_03040, A0A2V3DW39), sucD (CVS29_03035, A0A2V3DYD0)
  succinate + ATP + CoA = succinyl-CoA + ADP + phosphate [RHEA:17661]
  GTP + succinate + CoA = succinyl-CoA + GDP + phosphate [RHEA:22120]

Sub-pathway: fumarate from succinate (eukaryal route)
Step 1 of 1: succinate dehydrogenase (EC 1.3.5.1). Genes: CVS29_02285 (A0A2V3DVU7)
  a quinone + succinate = fumarate + a quinol [RHEA:40523]

Sub-pathway: (S)-malate from fumarate
Step 1 of 1: fumarate hydratase (EC 4.2.1.2). Genes: aspA (CVS29_02060, A0A2V3DVG9)
  (S)-malate = fumarate + H2O [RHEA:12460]

Sub-pathway: oxaloacetate from (S)-malate (quinone route)
Step 1 of 1: malate dehydrogenase (quinone) (EC 1.1.5.4). Genes: mqo (CVS29_12665, A0A2V3DQJ5)
  (S)-malate + a quinone = a quinol + oxaloacetate [RHEA:46012]

Sub-pathway: isocitrate from oxaloacetate
Step 1 of 2: citrate synthase (unknown stereospecificity) (EC 2.3.3.16); citrate (Si)-synthase (EC 2.3.3.1). Genes: CVS29_15460 (A0A2V3DNJ8), CVS29_08905 (A0A2V3DQT3)
  oxaloacetate + acetyl-CoA + H2O = citrate + CoA + H(+) [RHEA:16845]
Step 2 of 2: aconitate hydratase (EC 4.2.1.3). Genes: acnA (CVS29_09560, A0A2V3DR50), acnA (CVS29_13075, A0A2V3DVX1)
  citrate = D-threo-isocitrate [RHEA:10336]
